Pathway: Phenylalanine metabolism - Thermocaproicibacter melissae
KEGG pathway tmel00360
Organism: Thermocaproicibacter melissae (Prokaryotes > Bacteria > Clostridia > Thermocaproicibacter)
Genes are placed on KEGG's reference pathway by orthology. The organism may not use every step.
Class: Metabolism > Amino acid metabolism

Reactions:
  Phenylacetic acid => Phenylacetyl-CoA. ATP + Phenylacetic acid + CoA <=> AMP + Diphosphate + Phenylacetyl-CoA (R02539, EC 6.2.1.30). Catalysed by phenylacetate-CoA ligase: NOG13_00055, NOG13_00070.
  (3S)-3-Hydroxyadipyl-CoA => 3-Oxoadipyl-CoA. (3S)-3-Hydroxyadipyl-CoA + NAD+ <=> 3-Oxoadipyl-CoA + NADH + H+ (R06941, EC 1.1.1.157). Catalysed by 3-hydroxybutyryl-CoA dehydrogenase: NOG13_02170.
  trans-Cinnamate => Phenylpropanoate. Phenylpropanoate + NAD+ <=> trans-Cinnamate + NADH + H+ (R02252, EC 1.3.1.31). Catalysed by 2-enoate reductase: NOG13_01985.
  Phenylpyruvate <=> L-Phenylalanine. L-Phenylalanine + 2-Oxoglutarate <=> Phenylpyruvate + L-Glutamate (R00694, EC 2.6.1.9). Catalysed by histidinol-phosphate aminotransferase: NOG13_03865.
  D-Phenylalanine <=> Phenylpyruvate. D-Phenylalanine + 2-Oxoglutarate <=> Phenylpyruvate + D-Glutamate (R01582, EC 2.6.1.21). Catalysed by D-alanine transaminase: NOG13_05395.

Compounds on the reference map, across all species:
Pyruvate; Acetyl-CoA; Succinate; L-Phenylalanine; L-Tyrosine; Acetaldehyde; Succinyl-CoA; Fumarate; Phenylpyruvate; trans-Cinnamate; Benzoyl-CoA; Phenylacetyl-CoA; 2-Hydroxy-2,4-pentadienoate; Phenylacetaldehyde; 4-Hydroxyphenylacetate; 3-(2-Hydroxyphenyl)propanoate; trans-2-Hydroxycinnamate; alpha-Oxo-benzeneacetic acid; 3-Oxoadipyl-CoA; D-Phenylalanine; 2-Phenylacetamide; 2-Hydroxy-3-phenylpropenoate; N-Acetyl-L-phenylalanine; 4-Hydroxy-2-oxopentanoate; 3-(2,3-Dihydroxyphenyl)propanoate; Phenylacetylglutamine; 2-Hydroxy-6-oxonona-2,4-diene-1,9-dioate; Phenethylamine; 3-Hydroxyphenylacetate; Phenylacetylglycine; Phenyllactate; Phenylpropanoate; 2-Hydroxyphenylacetate; Phenylethyl alcohol; 2,6-Dihydroxyphenylacetate; Phenylacetic acid; 3-(3-Hydroxyphenyl)propanoic acid; cis-3-(Carboxy-ethyl)-3,5-cyclo-hexadiene-1,2-diol; trans-3-Hydroxycinnamate; cis-3-(3-Carboxyethenyl)-3,5-cyclohexadiene-1,2-diol; trans-2,3-Dihydroxycinnamate; 2-Hydroxy-6-ketononatrienedioate; 5-Carboxy-2-pentenoyl-CoA; (3S)-3-Hydroxyadipyl-CoA; Phenylglyoxylyl-CoA; 3-Oxo-5,6-dehydrosuberyl-CoA; 3-Oxo-5,6-dehydrosuberyl-CoA semialdehyde; 2-Oxepin-2(3H)-ylideneacetyl-CoA; 2-(1,2-Epoxy-1,2-dihydrophenyl)acetyl-CoA

Related pathways:
  Glycolysis / Gluconeogenesis; Citrate cycle (TCA cycle); Tyrosine metabolism; Benzoate degradation; Phenylalanine, tyrosine and tryptophan biosynthesis
